Organism: Oryza sativa Japonica Group
Source: MapMan bin assignment (MapMan store resource 541)

Genes assigned to this bin (1):
- LOC4328038 (uncharacterized LOC4328038)

MapMan bin: Cell division > plastid division > thylakoid organisation > thylakoid biogenesis factor (ANU10)
Identifier: 13.5.3.7
Parent bin: Cell division > plastid division > thylakoid organisation
